Cers2
Organism: Mus musculus (translated from human by orthology)
Evidence: text mining, prediction, high-throughput screens or automatic expansion of pathway diagrams; not curated as such by hand
Identifier: Q924Z4
Protein name: Ceramide synthase 2

Text-mined or predicted regulation:
Transcription factors without a cited paper, each regulates transcription of Cers2: Cebpa, E2f4, Egr1, Esr1, Ets1, Fos, Foxa1, Gata3, Mitf, Stat1, Tfap2c [PAZAR, DoRothEA confidence D]; Ctcf [ENCODE-proximal, PAZAR, DoRothEA confidence D]; Hnf4a [JASPAR, PAZAR, DoRothEA confidence C]; Irf9, Mbd3, Smad5, Tgif2 [ReMap, DoRothEA confidence D]